L-cysteine biosynthesis in Enterococcus aquimarinus

Class: Amino-acid biosynthesis. Proteins placed by automatic annotation (unreviewed entries).

Sub-pathway: L-cysteine from L-serine
Step 1 of 2: serine O-acetyltransferase (EC 2.3.1.30). Genes: RU93_GL000964 (A0A1L8QW72)
  L-serine + acetyl-CoA = O-acetyl-L-serine + CoA [RHEA:24560]
Step 2 of 2: cysteine synthase (EC 2.5.1.47). Genes: RU93_GL000965 (A0A1L8QW52)
  O-acetyl-L-serine + hydrogen sulfide = L-cysteine + acetate [RHEA:14829]
